Pinene, camphor and geraniol degradation - Corynebacterium sphenisci
KEGG pathway csph00907
Organism: Corynebacterium sphenisci (Prokaryotes > Bacteria > Actinomycetota > Corynebacterium)
Projected from a reference pathway through KEGG orthologs, so not all of it need apply to this organism.
Class: Metabolism > Metabolism of terpenoids and polyketides

## Reactions
- (2E)-5-Methylhexa-2,4-dienoyl-CoA => 3-Hydroxy-5-methylhex-4-enoyl-CoA. (2E)-5-Methylhexa-2,4-dienoyl-CoA + H2O <=> 3-Hydroxy-5-methylhex-4-enoyl-CoA (R08093, EC 4.2.1.17). Catalysed by enoyl-CoA hydratase: CSPHI_09915; 3-hydroxyacyl-CoA dehydrogenase / enoyl-CoA hydratase / 3-hydroxybutyryl-CoA epimerase: CSPHI_11510.
- 3-Hydroxy-5-methylhex-4-enoyl-CoA => 5-Methyl-3-oxo-4-hexenoyl-CoA. 3-Hydroxy-5-methylhex-4-enoyl-CoA + NAD+ <=> 5-Methyl-3-oxo-4-hexenoyl-CoA + NADH + H+ (R08094, EC 1.1.1.35). Catalysed by 3-hydroxyacyl-CoA dehydrogenase / enoyl-CoA hydratase / 3-hydroxybutyryl-CoA epimerase: CSPHI_11510.
- cis-2-Methyl-5-isopropylhexa-2,5-dienoyl-CoA => 3-Hydroxy-2,6-dimethyl-5-methylene-heptanoyl-CoA. cis-2-Methyl-5-isopropylhexa-2,5-dienoyl-CoA + H2O <=> 3-Hydroxy-2,6-dimethyl-5-methylene-heptanoyl-CoA (R06411, EC 4.2.1.17). Catalysed by enoyl-CoA hydratase: CSPHI_09915; 3-hydroxyacyl-CoA dehydrogenase / enoyl-CoA hydratase / 3-hydroxybutyryl-CoA epimerase: CSPHI_11510.
- trans-2-Methyl-5-isopropylhexa-2,5-dienoyl-CoA => 3-Hydroxy-2,6-dimethyl-5-methylene-heptanoyl-CoA. trans-2-Methyl-5-isopropylhexa-2,5-dienoyl-CoA + H2O <=> 3-Hydroxy-2,6-dimethyl-5-methylene-heptanoyl-CoA (R06412, EC 4.2.1.17). Catalysed by enoyl-CoA hydratase: CSPHI_09915; 3-hydroxyacyl-CoA dehydrogenase / enoyl-CoA hydratase / 3-hydroxybutyryl-CoA epimerase: CSPHI_11510.

## Compounds on the reference map, across all species
Acetyl-CoA; 2-Methylpropanoyl-CoA; (+)-Camphor; (-)-Camphor; 3-(4-Methylpent-3-en-1-yl)pent-2-enedioyl-CoA; Geranial; Geraniol; Geranoyl-CoA; alpha-Pinene-oxide; 5-Oxo-1,2-campholide; (+)-Bornane-2,5-dione; 3-Methylcrotonyl-CoA; (+)-exo-5-Hydroxycamphor; (Z)-2-Methyl-5-isopropylhexa-2,5-dienal; 3-Hydroxy-3-(4-methylpent-3-en-1-yl)glutaryl-CoA; [(1R)-2,2,3-Trimethyl-5-oxocyclopent-3-enyl]acetyl-CoA; cis-Citral; (R)-(+)-Citronellal; beta-Citronellol; Nerol; alpha-Pinene; Pinocarvone; (S)-(-)-Citronellal; (-)-Citronellol; Myrtenol; Myrtenal; Myrtenic acid; Pinocarveol; trans-2-Methyl-5-isopropylhexa-2,5-dienal; trans-2-Methyl-5-isopropylhexa-2,5-dienoic acid; cis-2-Methyl-5-isopropylhexa-2,5-dienoic acid; trans-2-Methyl-5-isopropylhexa-2,5-dienoyl-CoA; cis-2-Methyl-5-isopropylhexa-2,5-dienoyl-CoA; 3-Hydroxy-2,6-dimethyl-5-methylene-heptanoyl-CoA; 2,6-Dimethyl-5-methylene-3-oxo-heptanoyl-CoA; 3-Isopropylbut-3-enoyl-CoA; 3-Isopropyl-3-butenoic acid; Geranic acid; Citronellate; Citronellyl-CoA; trans-Geranyl-CoA; 7-Methyl-3-oxo-6-octenoyl-CoA; (2E)-5-Methylhexa-2,4-dienoyl-CoA; 3-Hydroxy-5-methylhex-4-enoyl-CoA; 5-Methylhex-4-enoyl-CoA; 5-Methyl-3-oxo-4-hexenoyl-CoA; [(1R)-2,2,3-Trimethyl-5-oxocyclopent-3-enyl]acetate; Bornane-2,6-dione; [(2R)-3,3,4-Trimethyl-6-oxo-3,6-dihydro-1H-pyran-2-yl]acetyl-CoA; (+)-6-exo-Hydroxycamphor; (+)-6-endo-Hydroxycamphor; [(1S)-4-Hydroxy-2,2,3-trimethylcyclopent-3-enyl]acetate; (-)-Bornane-2,5-dione; (-)-5-Oxo-1,2-campholide; (-)-3-exo-Hydroxycamphor

## Related pathways
- Valine, leucine and isoleucine degradation
